Organism: Mariprofundus micogutta. Proteins placed by automatic annotation (unreviewed entries).

Sub-pathway: phenylpyruvate from prephenate
Step 1 of 1: prephenate dehydratase (EC 4.2.1.51); chorismate mutase (EC 5.4.99.5). Genes: MMIC_P0720 (A0A1L8CLH7)
  prephenate + H(+) = 3-phenylpyruvate + CO2 + H2O [RHEA:21648]
  chorismate = prephenate [RHEA:13897]

Pathway: L-phenylalanine biosynthesis (amino-acid biosynthesis) in Mariprofundus micogutta.
